Pathway: Ubiquinone and other terpenoid-quinone biosynthesis - Nisaea acidiphila
KEGG pathway naci00130
Organism: Nisaea acidiphila (Prokaryotes > Bacteria > Alphaproteobacteria > Nisaea)
The steps and any description are KEGG's general ones. This genome's genes are matched to them by orthology.
Class: Metabolism > Metabolism of cofactors and vitamins

[Ubiquinone biosynthesis, prokaryotes, chorismate (+ polyprenyl-PP) => ubiquinol (module M00117, partly present)]
(1) Chorismate <=> 4-Hydroxybenzoate. Reaction R01302. No gene is listed for this step.
(2) 4-Hydroxybenzoate + all-trans-Polyprenyl diphosphate => 4-Hydroxy-3-polyprenylbenzoate. all-trans-Polyprenyl diphosphate + 4-Hydroxybenzoate <=> 4-Hydroxy-3-polyprenylbenzoate + Diphosphate (R05000, EC 2.5.1.39). Catalysed by 4-hydroxybenzoate polyprenyltransferase: ubiA (NUH88_09750).
(3) 4-Hydroxy-3-polyprenylbenzoate => 2-Polyprenylphenol. 2-Polyprenylphenol + CO2 <=> 4-Hydroxy-3-polyprenylbenzoate (R04985, EC 4.1.1.98). Catalysed by 4-hydroxy-3-polyprenylbenzoate decarboxylase: NUH88_12555; flavin prenyltransferase: NUH88_15265.
(4) 2-Polyprenylphenol => 2-Polyprenyl-6-hydroxyphenol. Reaction R08768. No gene is listed for this step.
(5) 2-Polyprenyl-6-hydroxyphenol => 2-Polyprenyl-6-methoxyphenol. 2-Polyprenyl-6-hydroxyphenol + S-Adenosyl-L-methionine <=> 2-Polyprenyl-6-methoxyphenol + S-Adenosyl-L-homocysteine (R08769, EC 2.1.1.222). Catalysed by 2-polyprenyl-6-hydroxyphenyl methylase / 3-demethylubiquinone-9 3-methyltransferase: ubiG (NUH88_06910).
(6) 2-Polyprenyl-6-methoxyphenol => 2-Methoxy-6-all-trans-polyprenyl-1,4-benzoquinol. 2-Polyprenyl-6-methoxyphenol + Oxygen <=> 2-Methoxy-6-all-trans-polyprenyl-1,4-benzoquinol + H2O (R12658, EC 1.14.13.-). Catalysed by 2-octaprenyl-6-methoxyphenol hydroxylase: NUH88_11245.
(7) 2-Methoxy-6-all-trans-polyprenyl-1,4-benzoquinol => 5-Methoxy-2-methyl-3-(all-trans-polyprenyl)benzene-1,4-diol. S-Adenosyl-L-methionine + 2-Methoxy-6-all-trans-polyprenyl-1,4-benzoquinol <=> S-Adenosyl-L-homocysteine + 5-Methoxy-2-methyl-3-(all-trans-polyprenyl)benzene-1,4-diol (R09737, EC 2.1.1.201). Catalysed by demethylmenaquinone methyltransferase / 2-methoxy-6-polyprenyl-1,4-benzoquinol methylase: ubiE (NUH88_10405).
(8) 5-Methoxy-2-methyl-3-(all-trans-polyprenyl)benzene-1,4-diol => 3-Demethylubiquinol. Reaction R12067. No gene is listed for this step.
(9) 3-Demethylubiquinol => Ubiquinol. S-Adenosyl-L-methionine + 3-Demethylubiquinol <=> S-Adenosyl-L-homocysteine + Ubiquinol (R12657, EC 2.1.1.64). Catalysed by 2-polyprenyl-6-hydroxyphenyl methylase / 3-demethylubiquinone-9 3-methyltransferase: ubiG.

[Further reactions]
- Demethylmenaquinol => Menaquinol. Demethylmenaquinol + S-Adenosyl-L-methionine <=> Menaquinol + S-Adenosyl-L-homocysteine (R09736, EC 2.1.1.163). Catalysed by demethylmenaquinone methyltransferase / 2-methoxy-6-polyprenyl-1,4-benzoquinol methylase: ubiE.
- Phylloquinone => Phylloquinol. Phylloquinone + NADH + H+ <=> Phylloquinol + NAD+ (R03816, EC 1.6.5.2). Catalysed by NAD(P)H dehydrogenase (quinone): wrbA (NUH88_13925); NAD(P)H dehydrogenase (quinone): NUH88_17100.
- Menaquinone => Menaquinol. Menaquinone + H+ + NADH <=> Menaquinol + NAD+ (R02964, EC 1.6.5.2). Catalysed by NAD(P)H dehydrogenase (quinone): wrbA; NAD(P)H dehydrogenase (quinone): NUH88_17100.
- 3-(4-Hydroxyphenyl)pyruvate => Homogentisate. 3-(4-Hydroxyphenyl)pyruvate + Oxygen <=> Homogentisate + CO2 (R02521, EC 1.13.11.27). Catalysed by 4-hydroxyphenylpyruvate dioxygenase: hppD (NUH88_17430).
- 4-Hydroxybenzoyl-CoA => 4-Hydroxybenzoate. 4-Hydroxybenzoyl-CoA + H2O <=> 4-Hydroxybenzoate + CoA (R01301, EC 3.1.2.23). Catalysed by 4-hydroxybenzoyl-CoA thioesterase: NUH88_14320.
- 2-Polyprenyl-6-methoxyphenol + Oxygen <=> 2-Polyprenyl-6-methoxy-1,4-benzoquinone + H2O (R08773, EC 1.14.13.-). Catalysed by 2-octaprenyl-6-methoxyphenol hydroxylase: NUH88_11245.
- 2-Polyprenyl-6-methoxy-1,4-benzoquinone + S-Adenosyl-L-methionine <=> 2-Polyprenyl-3-methyl-6-methoxy-1,4-benzoquinone + S-Adenosyl-L-homocysteine (R08774). Catalysed by demethylmenaquinone methyltransferase / 2-methoxy-6-polyprenyl-1,4-benzoquinol methylase: ubiE.
